A KEGG organism pathway
Organism: Georgenia wutianyii (Prokaryotes > Bacteria > Actinomycetota > Georgenia)
The steps and any description are KEGG's general ones. This genome's genes are matched to them by orthology.
Only part of this genome's gene assignments is listed here.

Reactions:
L-Glutamate => L-Glutamyl-tRNA(Glu). tRNA(Glu) + L-Glutamate + ATP <=> L-Glutamyl-tRNA(Glu) + Diphosphate + AMP (R05578, EC 6.1.1.17). Catalysed by glutamyl-tRNA synthetase: FE251_11305.
Protoporphyrinogen IX => Protoporphyrin. Protoporphyrinogen IX + 3 Quinone <=> Protoporphyrin + 3 Hydroquinone (R09489, EC 1.3.5.3). Catalysed by menaquinone-dependent protoporphyrinogen oxidase: FE251_10645.
Protoporphyrin => Heme. Protoporphyrin + Fe2+ <=> Heme + 2 H+ (R00310, EC 4.98.1.1). Catalysed by protoporphyrin/coproporphyrin ferrochelatase: FE251_06775.
N1-(5-Phospho-alpha-D-ribosyl)-5,6-dimethylbenzimidazole => alpha-Ribazole. N1-(5-Phospho-alpha-D-ribosyl)-5,6-dimethylbenzimidazole + H2O <=> alpha-Ribazole + Orthophosphate (R04594, EC 3.1.3.73). Catalysed by ribonuclease H / adenosylcobalamin/alpha-ribazole phosphatase: FE251_05995.
Coproporphyrin III => Fe-coproporphyrin III. Fe-coproporphyrin III + 2 H+ <=> Coproporphyrin III + Fe2+ (R11329, EC 4.99.1.9). Catalysed by protoporphyrin/coproporphyrin ferrochelatase: FE251_06775.
Fe-coproporphyrin III => Heme. Fe-coproporphyrin III + 2 Hydrogen peroxide <=> Heme + 2 CO2 + 4 H2O (R11522, EC 1.3.98.5). Catalysed by hydrogen peroxide-dependent heme synthase: FE251_06780.
Heme => Heme O. Heme + H2O + trans,trans-Farnesyl diphosphate <=> Heme O + Diphosphate (R07411, EC 2.5.1.141). Catalysed by heme o synthase: FE251_07930.
Heme O => Heme A. Heme O + H2O + 2 Acceptor <=> Heme A + 2 Reduced acceptor (R07412, EC 1.17.99.9). Catalysed by heme a synthase: FE251_10500.

Name of this pathway: Porphyrin metabolism - Georgenia wutianyii
KEGG pathway gez00860
Class: Metabolism > Metabolism of cofactors and vitamins

Porphyrins are a group of chemical compounds with the backbone ring structure consisting of four linked pyrrole units. Metal complexes of porphyrins, as well as those of corrinoids with the one-carbon shorter ring structure, play important biological roles. They include iron-containing heme, magnesium-containing chlorophyll, nickel-containing coenzyme F430 and cobalt-containing cobamide (such as vitamin B12 coenzyme) as shown in this map.
